One subsystem of AGORA2 Collinsella massiliensis An5, a genome-scale metabolic model of Collinsella massiliensis An5, version 2.01: 14 reactions and 18 genes.

1. 5-deoxyadenosine nuclosidase
   5-Deoxyadenosine + H2O -> 5-deoxyribose + Adenine  (cytosol)

2. acetylornithine transaminase, EC 2.6.1.11
   N(2)-acetyl-L-ornithine + 2-Oxoglutarate <-> 2-acetamido-5-oxopentanoate + L-glutamate  (cytosol)
   Genes: B5G02_RS00190
   MetaNetX MNXR30610

3. glutamate 5-kinase, EC 2.7.2.11
   ATP + L-glutamate -> ADP + L-Glutamate 5-phosphate  (cytosol)
   Genes: B5G02_RS06055
   MetaNetX MNXR32778

4. Glutamate-5-semialdehyde dehydrogenase, reversible, EC 1.2.1.41
   L-Glutamate 5-phosphate + H+ + NADPH <-> L-Glutamate 5-semialdehyde + NADP+ + phosphate  (cytosol)
   Genes: B5G02_RS06050
   MetaNetX MNXR2454

5. ornithine transacetylase, EC 2.3.1.35
   N(2)-acetyl-L-ornithine + L-glutamate <-> N-acetyl-L-glutamate(2-) + Ornithine  (cytosol)
   Genes: B5G02_RS00200
   MetaNetX MNXR32051

6. acetylglutamate kinase, EC 2.7.2.8
   N-acetyl-L-glutamate(2-) + ATP -> N-acetyl-L-gamma-glutamyl phosphate(3-) + ADP  (cytosol)
   Genes: B5G02_RS00195
   MetaNetX MNXR382

7. ornithine cyclodeaminase, EC 4.3.1.12
   Ornithine -> Ammonium + L-proline  (cytosol)
   Genes: B5G02_RS05090
   MetaNetX MNXR83536

8. L-ProlineNADP+ 5-oxidoreductase, EC 1.5.1.2
   NADP+ + L-proline <-> 1-Pyrroline-5-carboxylate + 2 H+ + NADPH  (cytosol)
   Genes: B5G02_RS05015
   MetaNetX MNXR7299

9. L-ProlineNAD+ 5-Oxidoreductase, EC 1.5.1.2, 1.5.99.8
   NAD+ + L-proline -> 1-Pyrroline-5-carboxylate + 2 H+ + NADH  (cytosol)
   Genes: B5G02_RS05015
   Rhea 14108; KEGG R01248; MetaNetX MNXR102303

10. Arginine deiminase, EC 3.5.3.6
   L-arginine + H2O -> L-citrulline + Ammonium  (cytosol)
   Genes: B5G02_RS06515
   MetaNetX MNXR81722

11. Carbamate kinase, EC 2.7.2.2
   ATP + CO2 + Ammonium <-> ADP + Carbamoyl phosphate + 2 H+  (cytosol)
   Genes: B5G02_RS05815 or B5G02_RS05825
   MetaNetX MNXR81878

12. L-Erythro-4-Hydroxyglutamate:2-Oxoglutarate Aminotransferase, EC 2.6.1.1
   2-Oxoglutarate + erythro-4-hydroxy-L-glutamate(1-) -> 4-hydroxy-2-oxoglutarate(2-) + L-glutamate  (cytosol)
   Genes: B5G02_RS09155 or B5G02_RS04975 or B5G02_RS01325 or B5G02_RS07720 or B5G02_RS02380 or B5G02_RS05095
   MetaNetX MNXR33771

13. 2-dehydro-3-deoxy-phosphogluconate aldolase, EC 4.1.2.14
   4-hydroxy-2-oxoglutarate(2-) <-> glyoxylate + Pyruvate  (cytosol)
   Genes: B5G02_RS00695 and B5G02_RS00695
   MetaNetX MNXR1487

14. methylthioadenosine nucleosidase, EC 3.2.2.16
   5-Methylthioadenosine + H2O -> 5-Methylthio-D-ribose + Adenine  (cytosol)
   Genes: B5G02_RS04820 and B5G02_RS04820
   MetaNetX MNXR3638

Subsystem: Arginine and proline metabolism